Organism: Siansivirga zeaxanthinifaciens CC-SAMT-1. Proteins placed by automatic annotation (unreviewed entries).

Sub-pathway: 2-amino-4-hydroxy-6-hydroxymethyl-7,8-dihydropteridine diphosphate from 7,8-dihydroneopterin triphosphate
Step 3 of 4: dihydroneopterin aldolase (EC 4.1.2.25). Genes: AW14_03850 (A0A0C5WJH4)
  7,8-dihydroneopterin = 6-hydroxymethyl-7,8-dihydropterin + glycolaldehyde [RHEA:10540]

Sub-pathway: 7,8-dihydrofolate from 2-amino-4-hydroxy-6-hydroxymethyl-7,8-dihydropteridine diphosphate and 4-aminobenzoate
Step 1 of 2: dihydropteroate synthase (EC 2.5.1.15). Genes: AW14_07715 (A0A0C5WB14)
  (7,8-dihydropterin-6-yl)methyl diphosphate + 4-aminobenzoate = 7,8-dihydropteroate + diphosphate [RHEA:19949]

Not placed at a step:
Other members. Genes: AW14_05850 (A0A0C5WAC9), AW14_05670 (A0A0C5WKE0)

Pathway: tetrahydrofolate biosynthesis (cofactor biosynthesis) in Siansivirga zeaxanthinifaciens CC-SAMT-1.
